Organism: Hallella colorans. Proteins placed by automatic annotation (unreviewed entries).

Sub-pathway: 7,8-dihydroneopterin triphosphate from GTP
Step 1 of 1: GTP cyclohydrolase I (EC 3.5.4.16). Genes: folE (C7379_1359, A0A2U0TKD0)
  GTP + H2O = 7,8-dihydroneopterin 3'-triphosphate + formate + H(+) [RHEA:17473]

Pathway: 7,8-dihydroneopterin triphosphate biosynthesis (cofactor biosynthesis) in Hallella colorans.
